Organism: Petunia axillaris
Source: MapMan bin assignment (PLAZA 5.0)

Genes assigned to this bin (2):
- Peaxi162Scf00536g00089
- Peaxi162Scf00047g01229

MapMan bin: Cell cycle organisation > DNA replication > elongation > DNA polymerase delta complex > component POLD4
Identifier: 13.2.3.2.4
Parent bin: Cell cycle organisation > DNA replication > elongation > DNA polymerase delta complex
